superpathway of glyoxylate cycle and fatty acid degradation

Organism: Oropetium thomaeum
Source: OthomaeumCyc enzyme list, placed on PMN pathways by enzyme name (computationally predicted pathway/genome database)

Reactions in order:
1. fumarate + H2O <=> (S)-malate (EC 4.2.1.2; FUMHYDR-RXN)
   enzyme: fumarase C, encoded by Oropetium_20150105_01277
   follows step 13
[fatty acid β-oxidation II (peroxisome)]
2. a 2,3,4-saturated fatty acid + coenzyme A + ATP => a 2,3,4-saturated fatty acyl CoA + diphosphate + AMP (EC 6.2.1; ACYLCOASYN-RXN)
   no enzyme is linked to this step in the database
3. a 2,3,4-saturated fatty acyl CoA + dioxygen => a (2E)-2-enoyl-CoA + hydrogen peroxide (EC 1.3.3.6; RXN-11026)
   enzyme: acyl-CoA oxidase, encoded by Oropetium_20150105_07178, Oropetium_20150105_26543, Oropetium_20150105_16852, Oropetium_20150105_06802, Oropetium_20150105_06256, Oropetium_20150105_06800, Oropetium_20150105_03042, Oropetium_20150105_27628
4. a (2E)-2-enoyl-CoA + H2O <=> a 2,3,4-saturated (3S)-3-hydroxyacyl-CoA (EC 4.2.1.17; ENOYL-COA-HYDRAT-RXN)
   enzyme: enoyl-CoA hydratase, encoded by Oropetium_20150105_19123, Oropetium_20150105_19124, Oropetium_20150105_22060, Oropetium_20150105_05326, Oropetium_20150105_19125, Oropetium_20150105_26938, Oropetium_20150105_22329, Oropetium_20150105_22330, Oropetium_20150105_22331
5. a 2,3,4-saturated (3S)-3-hydroxyacyl-CoA + NAD+ <=> a 2,3,4-saturated 3-oxoacyl-CoA + NADH + H+ (EC 1.1.1.35; OHACYL-COA-DEHYDROG-RXN)
   enzyme: 3-hydroxyacyl-CoA dehydrogenase, encoded by Oropetium_20150105_19123, Oropetium_20150105_18574, Oropetium_20150105_19124, Oropetium_20150105_05326, Oropetium_20150105_19125, Oropetium_20150105_26938, Oropetium_20150105_22329, Oropetium_20150105_22330, Oropetium_20150105_22331
6. a 2,3,4-saturated 3-oxoacyl-CoA + coenzyme A => a 2,3,4-saturated fatty acyl CoA + acetyl-CoA (EC 2.3.1.16; KETOACYLCOATHIOL-RXN)
   enzyme: Acetyl-CoA C-acyltransferase, encoded by Oropetium_20150105_19959, Oropetium_20150105_04655
[glyoxylate cycle]
7. acetyl-CoA + H2O + oxaloacetate => citrate + coenzyme A + H+ (EC 2.3.3.3, 2.3.3.16, 2.3.3.1; CITSYN-RXN)
   enzyme: citrate synthase, encoded by Oropetium_20150105_18985, Oropetium_20150105_18473, Oropetium_20150105_08089
   follows step 12
8. citrate <=> cis-aconitate + H2O (EC 4.2.1.3; ACONITATEDEHYDR-RXN)
   enzyme: aconitase, encoded by Oropetium_20150105_22676, Oropetium_20150105_14053, Oropetium_20150105_16151, Oropetium_20150105_16152
9. cis-aconitate + H2O <=> D-threo-isocitrate (EC 4.2.1.3; ACONITATEHYDR-RXN)
   enzyme: aconitase, encoded by Oropetium_20150105_22676, Oropetium_20150105_14053, Oropetium_20150105_16151, Oropetium_20150105_16152
10. D-threo-isocitrate => glyoxylate + succinate (EC 4.1.3.1; ISOCIT-CLEAV-RXN)
   enzyme: isocitrate lyase, encoded by Oropetium_20150105_13515
11. acetyl-CoA + H2O + glyoxylate => H+ + (S)-malate + coenzyme A (EC 2.3.3.9; MALSYN-RXN)
   enzyme: malate synthase A, encoded by Oropetium_20150105_11945
12. (S)-malate + NAD+ <=> oxaloacetate + NADH + H+ (EC 1.1.1.37; MALATE-DEH-RXN)
   enzyme: malate dehydrogenase, encoded by Oropetium_20150105_13383, Oropetium_20150105_10468, Oropetium_20150105_07722, Oropetium_20150105_07357, Oropetium_20150105_12303, Oropetium_20150105_02240, Oropetium_20150105_19863, Oropetium_20150105_27014, Oropetium_20150105_14461, Oropetium_20150105_28231, Oropetium_20150105_03817, Oropetium_20150105_23268, Oropetium_20150105_12359, Oropetium_20150105_12464, Oropetium_20150105_12461, Oropetium_20150105_11775, Oropetium_20150105_03156, Oropetium_20150105_26109
13. an electron-transfer quinone + succinate [in] <=> an electron-transfer quinol + fumarate [in] (EC 1.3.5.1; RXN-14971; location: inner membrane (sensu Gram-negative Bacteria))
   enzyme: succinate dehydrogenase, encoded by Oropetium_20150105_13786, Oropetium_20150105_05927, Oropetium_20150105_16941, Oropetium_20150105_22496
   follows step 10
14. oxaloacetate + ATP <=> CO2 + phosphoenolpyruvate + ADP (EC 4.1.1.49; PEPCARBOXYKIN-RXN)
   enzyme: phosphoenolpyruvate carboxykinase (ATP), encoded by Oropetium_20150105_01543, Oropetium_20150105_04574, Oropetium_20150105_00740
   follows step 12

Genes (55): Oropetium_20150105_01277, Oropetium_20150105_07178, Oropetium_20150105_26543, Oropetium_20150105_16852, Oropetium_20150105_06802, Oropetium_20150105_06256, Oropetium_20150105_06800, Oropetium_20150105_03042, Oropetium_20150105_27628, Oropetium_20150105_19123, Oropetium_20150105_19124, Oropetium_20150105_22060, Oropetium_20150105_05326, Oropetium_20150105_19125, Oropetium_20150105_26938, Oropetium_20150105_22329, Oropetium_20150105_22330, Oropetium_20150105_22331, Oropetium_20150105_18574, Oropetium_20150105_19959, Oropetium_20150105_04655, Oropetium_20150105_18985, Oropetium_20150105_18473, Oropetium_20150105_08089, Oropetium_20150105_22676, Oropetium_20150105_14053, Oropetium_20150105_16151, Oropetium_20150105_16152, Oropetium_20150105_13515, Oropetium_20150105_11945, Oropetium_20150105_13383, Oropetium_20150105_10468, Oropetium_20150105_07722, Oropetium_20150105_07357, Oropetium_20150105_12303, Oropetium_20150105_02240, Oropetium_20150105_19863, Oropetium_20150105_27014, Oropetium_20150105_14461, Oropetium_20150105_28231, Oropetium_20150105_03817, Oropetium_20150105_23268, Oropetium_20150105_12359, Oropetium_20150105_12464, Oropetium_20150105_12461, Oropetium_20150105_11775, Oropetium_20150105_03156, Oropetium_20150105_26109, Oropetium_20150105_13786, Oropetium_20150105_05927, Oropetium_20150105_16941, Oropetium_20150105_22496, Oropetium_20150105_01543, Oropetium_20150105_04574, Oropetium_20150105_00740

Identifier: PWY-561
Pathway class: Generation of Precursor Metabolites and Energy
Sub-pathways: glyoxylate cycle; fatty acid β-oxidation II (peroxisome)
Linked pathways: phosphoenolpyruvate -> gluconeogenesis I
Evidence in the reference record: computational

Summary (from the reference record of this pathway):
General Information: This superpathway links the conversion of fatty acids to carbohydrates. The conversion via glyoxylate cycle has been studied primarily in oil seed plants such as castor bean, peanut, sunflower, oilseed rape and the model plant Arabidopsis thaliana where lipids rather than carbohydrates are the major seed storage reserve. In this process fatty acids are converted to soluble carbohydrates, normally sucrose, which is subsequently translocated from lipid storage cells such as seed endosperm to growing seedlings. In some oilseed plants, such as Arabidopsis, which store lipids mainly in cotyledons of embryo instead of in endosperms, the conversion of lipids to sucrose for translocation is less significant. Some evidence suggests that stored lipids are involved in respiration by filling in the TCA cycle with intermediate products of the glyoxylate cycle [PMID 11173291]. At the onset of seed germination, lipids are broken down to fatty acids in the lipid bodies. The derived fatty acids then enter the glyoxysomes, which are specialized form of peroxisomes only present temporarily during seed germination. Within the glyoxysomes, fatty acids are broken down to Acetyl-CoA through fatty acid β-oxidation II (core pathway). Acetyl-CoA then enters the glyoxylate cycle. The net result of the glyoxylate cycle is the conversion of two molecules of acetyl-CoA to one succinate molecule. Succinate is believed to diffuse out of the glyoxysome and is converted to malate in the mitochondrion by sharing some same reactions of the TCA cycle. In the cytosol, malate is further converted to oxaloacetate and enters the gluconeogenesis pathway to produce glucose and ultimately sucrose.
